Pathway: Selenocompound metabolism - Propioniciclava sp. MC1595
KEGG pathway brt00450
Organism: Propioniciclava sp. MC1595 (Prokaryotes > Bacteria > Actinomycetota > Propioniciclava)
Projected from a reference pathway through KEGG orthologs, so not all of it need apply to this organism.
Class: Metabolism > Metabolism of other amino acids

Reactions:
L-Selenocysteine => L-Alanine + Hydrogen selenide. L-Selenocysteine + Reduced acceptor <=> Hydrogen selenide + L-Alanine + Acceptor (R03599, EC 4.4.1.16). Catalysed by cysteine desulfurase / selenocysteine lyase: J4N02_05945.
Selenate => Adenylyl selenate. ATP + Selenate <=> Diphosphate + Adenylyl selenate (R04929, EC 2.7.7.4). Catalysed by sulfate adenylyltransferase subunit 1: J4N02_12490; sulfate adenylyltransferase subunit 2: cysD (J4N02_12485).
L-Selenocysteine => L-Selenocystathionine. O-Phosphorylhomoserine + L-Selenocysteine <=> L-Selenocystathionine + Orthophosphate (R04944, EC 2.5.1.48). Catalysed by cystathionine gamma-synthase: J4N02_02585, metB (J4N02_12875).
L-Selenocystathionine => Selenohomocysteine. L-Selenocystathionine + H2O <=> Selenohomocysteine + Ammonia + Pyruvate (R04941, EC 4.4.1.13). Catalysed by cysteine-S-conjugate beta-lyase: J4N02_08010.
Selenohomocysteine => L-Selenomethionine. Selenohomocysteine + 5-Methyltetrahydropteroyltri-L-glutamate <=> L-Selenomethionine + Tetrahydropteroyltri-L-glutamate (R09365, EC 2.1.1.13). Catalysed by 5-methyltetrahydrofolate--homocysteine methyltransferase: metH (J4N02_08515).
L-Selenomethionine => Selenomethionyl-tRNA(Met). ATP + L-Selenomethionine + tRNA(Met) <=> AMP + Diphosphate + Selenomethionyl-tRNA(Met) (R04773, EC 6.1.1.10). Catalysed by methionyl-tRNA synthetase: J4N02_10400.
L-Selenocysteine => L-Selenocystathionine. O-Succinyl-L-homoserine + L-Selenocysteine <=> L-Selenocystathionine + Succinate (R04946, EC 2.5.1.48). Catalysed by cystathionine gamma-synthase: J4N02_02585, metB.
Selenite => Hydrogen selenide. Hydrogen selenide + 3 NADP+ + 3 H2O <=> Selenite + 3 NADPH + 5 H+ (R03596, EC 1.8.1.9). Catalysed by thioredoxin reductase (NADPH): trxB (J4N02_00955).
Methylselenic acid => Methaneselenol. 2 NADPH + 2 H+ + Methylselenic acid <=> 2 NADP+ + 2 H2O + Methaneselenol (R09372, EC 1.8.1.9). Catalysed by thioredoxin reductase (NADPH): trxB.
